Organism: Pontibacillus marinus BH030004 = DSM 16465. Proteins placed by automatic annotation (unreviewed entries).

Sub-pathway: glycine from L-serine
Step 1 of 1: glycine hydroxymethyltransferase (EC 2.1.2.1). Genes: glyA (N783_10075, A0A0A5G2E4)
  (6R)-5,10-methylene-5,6,7,8-tetrahydrofolate + glycine + H2O = (6S)-5,6,7,8-tetrahydrofolate + L-serine [RHEA:15481]

Pathway: glycine biosynthesis (amino-acid biosynthesis) in Pontibacillus marinus BH030004 = DSM 16465.
